Non-phosphorylated Entner-Doudoroff pathway in Halohasta litchfieldiae tADL

Genome GCF_002788215.1 (Euryarchaeota); 8 of 11 orthologous groups present.

- Gdh, Glucose 1-dehydrogenase (COG1063; EC 1.1.1.47): HALTADL_RS01950 (WP_089672054.1, 356 aa), HALTADL_RS03385 (WP_089672872.1, 365 aa), HALTADL_RS10530 (WP_089671980.1, 345 aa), HALTADL_RS10935 (WP_089672941.1, 386 aa), HALTADL_RS14380 (WP_089670945.1, 351 aa)
  (1) D-glucose + NADP(+) = D-glucono-1,5-lactone + NADPH + H(+). (2) D-glucose + NAD(+) = D-glucono-1,5-lactone + NADH + H(+)
- Gld, Glucose 1-dehydrogenase (COG2303; EC 1.1.5.9): HALTADL_RS08680 (WP_089670684.1, 540 aa), HALTADL_RS09250 (WP_089670580.1, 528 aa)
  a quinone + D-glucose = D-glucono-1,5-lactone + a quinol
- GntF, Gluconate kinase (COG1070; EC 2.7.1.12): HALTADL_RS12995 (WP_089673025.1, 503 aa), HALTADL_RS13050 (WP_089673016.1, 73 aa)
  D-gluconate + ATP = 6-phospho-D-gluconate + ADP + H(+)
- Gad, Gluconate dehydratase (COG4948; EC 4.2.1.39): HALTADL_RS01825 (WP_089672125.1, 348 aa), HALTADL_RS01835 (WP_089672119.1, 411 aa), HALTADL_RS01930 (WP_089672066.1, 356 aa), HALTADL_RS03380 (WP_089672873.1, 375 aa), HALTADL_RS12985 (WP_089673027.1, 383 aa), HALTADL_RS13035 (WP_089673019.1, 383 aa)
  D-gluconate = 2-dehydro-3-deoxy-D-gluconate + H2O
- CutA, Glyceraldehyde dehydrogenase large chain (COG1529; EC 1.2.99.8): HALTADL_RS12850 (WP_089671135.1, 813 aa)
  D-glyceraldehyde + A + H2O = (R)-glycerate + AH2 + H(+)
- CutB, Glyceraldehyde dehydrogenase medium chain (COG1319; EC 1.2.99.8): HALTADL_RS12895 (WP_089673042.1, 294 aa)
  D-glyceraldehyde + A + H2O = (R)-glycerate + AH2 + H(+)
- CutC, Glyceraldehyde dehydrogenase small chain (COG2080; EC 1.2.99.8): HALTADL_RS12855 (WP_089671136.1, 182 aa)
  D-glyceraldehyde + A + H2O = (R)-glycerate + AH2 + H(+)
- GckA, Glycerate 2-kinase (COG2379; EC 2.7.1.165): HALTADL_RS00855 (WP_089671551.1, 446 aa)
  (R)-glycerate + ATP = (2R)-2-phosphoglycerate + ADP + H(+)
Not found in this genome: Gnl (COG3386), GntK (COG3265), GarK (COG1929)
